Organism: Physcomitrium patens
Source: MapMan bin assignment (PLAZA 5.0)

Genes assigned to this bin (3):
- LOC112281496 (nuclear pore complex protein NUP205)
- LOC112273604 (uncharacterized LOC112273604)
- LOC112276019 (uncharacterized LOC112276019)

MapMan bin: Protein translocation > nucleus > nucleocytoplasmic transport > nuclear pore complex (NPC) > inner ring > scaffold nucleoporin (NUP205)
Identifier: 23.5.1.1.2.1
Parent bin: Protein translocation > nucleus > nucleocytoplasmic transport > nuclear pore complex (NPC) > inner ring
